Non-phosphorylated Entner-Doudoroff pathway in Lacipirellula parvula PX69

Genome GCF_009177095.1 (Planctomycetota); 6 of 11 orthologous groups present.

- Gdh, Glucose 1-dehydrogenase (COG1063; EC 1.1.1.47): PLANPX_RS11230 (WP_152098821.1, 341 aa), PLANPX_RS14725 (WP_152099468.1, 359 aa), PLANPX_RS15440 (WP_152099594.1, 341 aa), PLANPX_RS23775 (WP_152101125.1, 343 aa)
- Gld, Glucose 1-dehydrogenase (COG2303; EC 1.1.5.9): PLANPX_RS22715 (WP_152100937.1, 558 aa), PLANPX_RS23805 (WP_152101130.1, 516 aa)
- Gnl, Gluconolactonase (COG3386; EC 3.1.1.17): PLANPX_RS02065 (WP_172991807.1, 298 aa), PLANPX_RS02275 (WP_152097157.1, 417 aa), PLANPX_RS10360 (WP_152098661.1, 294 aa), PLANPX_RS14485 (WP_152099421.1, 311 aa), PLANPX_RS19830 (WP_152100405.1, 339 aa), PLANPX_RS23770 (WP_232536227.1, 351 aa)
- GntF, Gluconate kinase (COG1070; EC 2.7.1.12): PLANPX_RS03730 (WP_152097427.1, 476 aa), PLANPX_RS08925 (WP_152098398.1, 506 aa)
- Gad, Gluconate dehydratase (COG4948; EC 4.2.1.39): PLANPX_RS10750 (WP_152098734.1, 404 aa), PLANPX_RS12985 (WP_172991744.1, 409 aa), PLANPX_RS14155 (WP_152099362.1, 411 aa), PLANPX_RS14520 (WP_152099428.1, 423 aa), PLANPX_RS17605 (WP_152099996.1, 390 aa), PLANPX_RS20680 (WP_152100562.1, 340 aa), PLANPX_RS21010 (WP_152100621.1, 366 aa)
- GckA, Glycerate 2-kinase (COG2379; EC 2.7.1.165): PLANPX_RS07605 (WP_152098151.1, 467 aa)
Not found in this genome: GntK (COG3265), CutA (COG1529), CutB (COG1319), CutC (COG2080), GarK (COG1929)
